KBase model GCF_000695835.1: Cysteine and methionine metabolism
Organism: Mycoplasmopsis californica
4 reactions and 2 genes.
The model file names no subsystems; reactions are grouped by the subsystem or pathway that their identifiers have in BiGG, VMH, KEGG or MetaCyc, so a group may be only a fragment of its pathway.

1. L-Cysteine hydrogen-sulfide-lyase (deaminating; pyruvate-forming) (rxn00566_c0), EC 4.1.99.1, 4.4.1.1, 4.4.1.28
   NH3 + Pyruvate + H+ + H2S => H2O + L-Cysteine  (cytosol)
   KEGG R00782

2. 5-Methyltetrahydrofolate:L-homocysteine S-methyltransferase (rxn00693_c0), EC 2.1.1.13
   Homocysteine + 5-Methyltetrahydrofolate => L-Methionine + Tetrahydrofolate  (cytosol)
   KEGG R00946

3. ATP:L-methionine S-adenosyltransferase (rxn00126_c0), EC 2.5.1.6
   H2O + ATP + L-Methionine => Phosphate + PPi + S-Adenosyl-L-methionine + H+  (cytosol)
   Genes: MCFN_RS01175
   KEGG R00177

4. L-methionine:oxidized-thioredoxin S-oxidoreductase (rxn06077_c0), EC 1.8.4.13, 1.8.4.14
   H2O + L-Methionine + trdox <=> L-Methionine S-oxide + trdrd  (cytosol)
   Genes: MCFN_RS02570
   KEGG R02025